# Cellular respiration > oxidative phosphorylation > cytochrome c reductase complex > Rieske iron-sulphur component UCR1

Organism: Solanum lycopersicum
Source: MapMan bin assignment (MapMan store resource 539)

Genes assigned to this bin (1):
- LOC101257727 (cytochrome b-c1 complex subunit Rieske, mitochondrial)

Identifier: 2.4.3.4
Parent bin: Cellular respiration > oxidative phosphorylation > cytochrome c reductase complex
